Propanoate metabolism in Luoshenia tenuis
Subsystem of 2763654.3 (emmamglass/ProbioticsAndWomensHealth), a genome-scale metabolic model of Luoshenia tenuis. It holds 9 reactions and 11 genes.
The model file names no subsystems; reactions are grouped by the subsystem or pathway that their identifiers have in BiGG, VMH, KEGG or MetaCyc, so a group may be only a fragment of its pathway.
The model names genes by KEGG entries, such as mas:Mahau_0488. These are probably homologs, not this organism's own genes.

- 2-Hydroxybutyrate + NAD ⇌ 2-Oxobutyrate + NADH + H+ in the cytosol. 2-Hydroxybutyrate:NAD+ oxidoreductase (EC 1.1.1.27), encoded by mas:Mahau_0488.
- CoA + 2-Oxobutyrate ⇌ Formate + Propionyl-CoA in the cytosol. 2-Oxobutanoate formate lyase (EC 2.3.1.-, 2.3.1.54), encoded by esu:EUS_21430.
- Phosphate + Propionyl-CoA ⇌ Propionyl phosphate + CoA in the cytosol. PTAALT-RXN (EC 2.3.1.-, 2.3.1.222, 2.3.1.8), encoded by cmiu:B1H56_03345.
- ATP + Propionate ⇌ ADP + Propionyl phosphate in the cytosol. ATP:propanoate phosphotransferase (EC 2.7.2.1, 2.7.2.15), encoded by crs:FQB35_06310.
- CoA + Propionyladenylate ⇌ AMP + H+ + Propionyl-CoA in the cytosol. Propionyladenylate:Coa Propionyltransferase (EC 6.2.1.1, 6.2.1.17), encoded by rch:RUM_09930 or ccl:Clocl_2592 or ruk:A4V00_09210 or hsc:HVS_04915.
- Propionate + ATP → Propionyladenylate + PPi in the cytosol. ATP:propanoate adenyltransferase (EC 6.2.1.1, 6.2.1.17), encoded by rch:RUM_09930 or ccl:Clocl_2592 or ruk:A4V00_09210 or hsc:HVS_04915.
- 1,2-Propanediol + NAD ⇌ NADH + H+ + L-Lactaldehyde in the cytosol. Propane-1,2-diol:NAD+ oxidoreductase (EC 1.1.1.77), encoded by rix:RO1_27530.
- Propanal + NADH + H+ ⇌ Optal + NAD in the cytosol. Propane-1,3-diol:NAD+ 1-oxidoreductase (EC 1.1.1.1, 1.1.1.202), encoded by bce:BC2176.
- Glycerone-phosphate → Phosphate + 2-Oxopropanal in the cytosol. Glycerone-Phosphate Phosphate-Lyase (Methylglyoxal-Forming) (EC 4.2.3.3), encoded by mas:Mahau_1015.

Genes: mas:Mahau_0488, cmiu:B1H56_03345, rch:RUM_09930, ccl:Clocl_2592, ruk:A4V00_09210, hsc:HVS_04915, rix:RO1_27530, bce:BC2176, crs:FQB35_06310, esu:EUS_21430, mas:Mahau_1015